# Protein translocation > mitochondrion

Organism: Zoysia japonica ssp. nagirizaki
Source: MapMan bin assignment (PLAZA 5.0)

Protein translocation > mitochondrion > outer mitochondrion membrane TOM translocation system (11):
- Zjn_sc00015.1.g08050.1.am.mk
- Zjn_sc00009.1.g02460.1.am.mk
- Zjn_sc00019.1.g01480.1.am.mk
- Zjn_sc00009.1.g02450.1.sm.mkhc
- Zjn_sc00003.1.g02010.1.sm.mkhc
- Zjn_sc00065.1.g02130.1.sm.mk
- Zjn_sc00036.1.g01660.1.am.mk
- Zjn_sc00133.1.g00480.1.am.mk
- Zjn_sc00046.1.g00450.1.sm.mkhc
- Zjn_sc00026.1.g02410.1.am.mkhc
- Zjn_sc00034.1.g02900.1.am.mkhc

Protein translocation > mitochondrion > outer mitochondrion membrane SAM insertion system (2):
Zjn_sc00031.1.g00220.1.am.mkhc, Zjn_sc00004.1.g02660.1.sm.mkhc

Protein translocation > mitochondrion > inner mitochondrion membrane TIM translocation system (21):
Zjn_sc00002.1.g14160.1.am.mk, Zjn_sc00005.1.g05440.1.am.mkhc, Zjn_sc00022.1.g03130.1.sm.mkhc, Zjn_sc00001.1.g04250.1.am.mkhc, Zjn_sc00011.1.g07200.1.sm.mkhc, Zjn_sc00017.1.g06990.1.sm.mkhc, Zjn_sc00007.1.g06750.1.am.mkhc, Zjn_sc00004.1.g07460.1.sm.mk, Zjn_sc00002.1.g07810.1.am.mkhc, Zjn_sc00013.1.g05940.1.sm.mkhc, Zjn_sc00035.1.g00560.1.sm.mk, Zjn_sc00002.1.g16970.1.am.mk, Zjn_sc00027.1.g04920.1.sm.mkhc, Zjn_sc00103.1.g00650.1.am.mk, Zjn_sc00034.1.g00630.1.am.mkhc, Zjn_sc00044.1.g01270.1.sm.mk, Zjn_sc00022.1.g01970.1.am.mk, Zjn_sc00011.1.g04780.1.sm.mkhc, Zjn_sc00047.1.g03900.1.am.mk, Zjn_sc00005.1.g03590.1.am.mkhc, Zjn_sc00012.1.g09020.1.sm.mkhc

Protein translocation > mitochondrion > inner mitochondrion membrane TIM22 insertion system (10):
Zjn_sc00167.1.g00310.1.sm.mkhc Zjn_sc00014.1.g08970.1.sm.mkhc Zjn_sc00078.1.g01720.1.sm.mkhc Zjn_sc00022.1.g05290.1.sm.mkhc Zjn_sc00038.1.g02680.1.sm.mkhc Zjn_sc00115.1.g00500.1.am.mk Zjn_sc00120.1.g00890.1.am.mkhc Zjn_sc00128.1.g00890.1.sm.mkhc Zjn_sc00067.1.g00310.1.am.mk Zjn_sc00007.1.g08980.1.sm.mkhc

Protein translocation > mitochondrion > inner mitochondrion membrane presequence-dependent insertion system (1):
Zjn_sc00002.1.g16920.1.sm.mk

Identifier: 23.2
Parent bin: Protein translocation
Child terms with annotated genes: Protein translocation > mitochondrion > outer mitochondrion membrane TOM translocation system (11); Protein translocation > mitochondrion > outer mitochondrion membrane SAM insertion system (2); Protein translocation > mitochondrion > inner mitochondrion membrane TIM translocation system (21); Protein translocation > mitochondrion > inner mitochondrion membrane TIM22 insertion system (10); Protein translocation > mitochondrion > inner mitochondrion membrane presequence-dependent insertion system (1)
